A KEGG organism pathway
Organism: Leclercia sp. W17 (Prokaryotes > Bacteria > Enterobacteria > Leclercia)
Genes are placed on KEGG's reference pathway by orthology. The organism may not use every step.

Reaction sequence 1
1. Pyruvate + Thiamin diphosphate => 2-(alpha-Hydroxyethyl)thiamine diphosphate. Pyruvate + Thiamin diphosphate <=> 2-(alpha-Hydroxyethyl)thiamine diphosphate + CO2 (R00014, EC 1.2.4.1). Catalysed by pyruvate dehydrogenase E1 component: aceE (DVA44_20030).
2. 2-(alpha-Hydroxyethyl)thiamine diphosphate + Enzyme N6-(lipoyl)lysine <=> [Dihydrolipoyllysine-residue acetyltransferase] S-acetyldihydrolipoyllysine + Thiamin diphosphate (R03270, EC 1.2.4.1). Catalysed by pyruvate dehydrogenase E1 component: aceE.
3. [Dihydrolipoyllysine-residue acetyltransferase] S-acetyldihydrolipoyllysine <=> Acetyl-CoA + Enzyme N6-(dihydrolipoyl)lysine. Acetyl-CoA + Enzyme N6-(dihydrolipoyl)lysine <=> CoA + [Dihydrolipoyllysine-residue acetyltransferase] S-acetyldihydrolipoyllysine (R02569, EC 2.3.1.12). Catalysed by pyruvate dehydrogenase E2 component (dihydrolipoyllysine-residue acetyltransferase): DVA44_20025.
* Alternative to steps 1-3: Pyruvate => Acetyl-CoA. Pyruvate + CoA + NAD+ <=> Acetyl-CoA + CO2 + NADH + H+ (R00209, EC 1.2.1.104). Catalysed by pyruvate dehydrogenase E1 component: aceE; dihydrolipoyl dehydrogenase: lpdA (DVA44_20020); pyruvate dehydrogenase E2 component (dihydrolipoyllysine-residue acetyltransferase): DVA44_20025. Alternatively: 2 Reduced ferredoxin + Acetyl-CoA + CO2 + 2 H+ <=> 2 Oxidized ferredoxin + Pyruvate + CoA (R01196, EC 1.2.7.1). Catalysed by pyruvate-ferredoxin/flavodoxin oxidoreductase: nifJ (DVA44_10800). Alternatively: Pyruvate + CoA + Oxidized flavodoxin <=> Acetyl-CoA + CO2 + Reduced flavodoxin (R10866, EC 1.2.8.1). Catalysed by pyruvate-ferredoxin/flavodoxin oxidoreductase: nifJ.
4. Enzyme N6-(dihydrolipoyl)lysine <=> Enzyme N6-(lipoyl)lysine. Enzyme N6-(dihydrolipoyl)lysine + NAD+ <=> Enzyme N6-(lipoyl)lysine + NADH + H+ (R07618, EC 1.8.1.4). Catalysed by dihydrolipoyl dehydrogenase: lpdA.

Reaction sequence 2
1. Acetyl-CoA <=> Acetyl phosphate. Acetyl-CoA + Orthophosphate <=> CoA + Acetyl phosphate (R00230, EC 2.3.1.8). Catalysed by phosphate acetyltransferase: DVA44_06910.
2. Acetyl phosphate <=> Acetate. ATP + Acetate <=> ADP + Acetyl phosphate (R00315, EC 2.7.2.1). Catalysed by acetate kinase: DVA44_06915.

Reaction sequence 3
1. Phosphoenolpyruvate + CO2 => Oxaloacetate. Orthophosphate + Oxaloacetate <=> H2O + Phosphoenolpyruvate + CO2 (R00345, EC 4.1.1.31). Catalysed by phosphoenolpyruvate carboxylase: DVA44_23030.
2. Oxaloacetate <=> (S)-Malate. (S)-Malate + NAD+ <=> Oxaloacetate + NADH + H+ (R00342, EC 1.1.1.37). Catalysed by malate dehydrogenase: DVA44_02500.

Further reactions
* (S)-Malate <=> Pyruvate + CO2. (S)-Malate + NADP+ <=> Pyruvate + CO2 + NADPH + H+ (R00216, EC 1.1.1.40). Catalysed by malate dehydrogenase (oxaloacetate-decarboxylating)(NADP+): DVA44_06380.
* Pyruvate <=> Phosphoenolpyruvate. ATP + Pyruvate + H2O <=> AMP + Phosphoenolpyruvate + Orthophosphate (R00199, EC 2.7.9.2). Catalysed by pyruvate, water dikinase: DVA44_14010.
* Phosphoenolpyruvate => Pyruvate. ATP + Pyruvate <=> ADP + Phosphoenolpyruvate (R00200, EC 2.7.1.40). Catalysed by pyruvate kinase: pyk (DVA44_09220), DVA44_13890.
* Acetyl phosphate => Acetate. Acetyl phosphate + H2O <=> Acetate + Orthophosphate (R00317, EC 3.6.1.7). Catalysed by acylphosphatase: DVA44_15720.
* Acetyl-CoA + Formate <=> Pyruvate. Acetyl-CoA + Formate <=> CoA + Pyruvate (R00212, EC 2.3.1.54). Catalysed by formate C-acetyltransferase: pflB (DVA44_16055).
* Acetate <=> Acetyl adenylate. ATP + Acetate <=> Diphosphate + Acetyl adenylate (R00316, EC 6.2.1.1). Catalysed by acetyl-CoA synthetase: acs (DVA44_22200).
* Acetyl adenylate <=> Acetyl-CoA. Acetyl adenylate + CoA <=> AMP + Acetyl-CoA (R00236, EC 6.2.1.1). Catalysed by acetyl-CoA synthetase: acs.
* Acetyl-CoA => Acetoacetyl-CoA. 2 Acetyl-CoA <=> CoA + Acetoacetyl-CoA (R00238, EC 2.3.1.9). Catalysed by acetyl-CoA C-acetyltransferase: DVA44_04385.
* Acetyl-CoA => (S)-Malate. (S)-Malate + CoA <=> Acetyl-CoA + H2O + Glyoxylate (R00472, EC 2.3.3.9). Catalysed by malate synthase: DVA44_22500.
* (S)-Malate <=> Pyruvate. (S)-Malate + NAD+ <=> Pyruvate + CO2 + NADH + H+ (R00214, EC 1.1.1.38). Catalysed by malate dehydrogenase (oxaloacetate-decarboxylating): DVA44_12055.
* Pyruvate => Acetate. Pyruvate + Ubiquinone + H2O <=> Acetate + Ubiquinol + CO2 (R03145, EC 1.2.5.1). Catalysed by pyruvate dehydrogenase (quinone): DVA44_16215.
* Acetyl-CoA => Malonyl-CoA. ATP + Acetyl-CoA + HCO3- <=> ADP + Orthophosphate + Malonyl-CoA (R00742, EC 6.4.1.2). Catalysed by acetyl-CoA carboxylase, biotin carboxylase subunit: accC (DVA44_02375); acetyl-CoA carboxylase carboxyl transferase subunit alpha: accA (DVA44_19710); acetyl-CoA carboxylase carboxyl transferase subunit beta: accD (DVA44_06820); acetyl-CoA carboxylase biotin carboxyl carrier protein: DVA44_02380.
* Acetyl-CoA => alpha-Isopropylmalate. alpha-Isopropylmalate + CoA <=> Acetyl-CoA + 3-Methyl-2-oxobutanoic acid + H2O (R01213, EC 2.3.3.13). Catalysed by 2-isopropylmalate synthase: leuA (DVA44_15515), DVA44_20230.
* Pyruvate <=> (R)-Lactate. (R)-Lactate + Quinone <=> Pyruvate + Hydroquinone (R11591, EC 1.1.5.12). Catalysed by D-lactate dehydrogenase (quinone): DVA44_07555.
* (R)-Lactate <=> Pyruvate. (R)-Lactate + NAD+ <=> Pyruvate + NADH + H+ (R00704, EC 1.1.1.28). Catalysed by D-lactate dehydrogenase (quinone): DVA44_07555; D-lactate dehydrogenase: DVA44_10815.
* Oxaloacetate <=> Phosphoenolpyruvate. ATP + Oxaloacetate <=> ADP + Phosphoenolpyruvate + CO2 (R00341, EC 4.1.1.49). Catalysed by phosphoenolpyruvate carboxykinase (ATP): pckA (DVA44_01700).
* Phosphoenolpyruvate => Pyruvate. Nucleoside triphosphate + Pyruvate <=> NDP + Phosphoenolpyruvate (R02320, EC 2.7.1.40). Catalysed by pyruvate kinase: pyk, DVA44_13890.
* (S)-Malate <=> Fumarate. (S)-Malate <=> Fumarate + H2O (R01082, EC 4.2.1.2). Catalysed by fumarate hydratase D: DVA44_13870; fumarate hydratase, class I: DVA44_13125; fumarate hydratase, class II: fumC (DVA44_13120).
* Fumarate => Succinate. Quinone + Succinate <=> Hydroquinone + Fumarate (R02164, EC 1.3.5.1). Catalysed by succinate dehydrogenase flavoprotein subunit: DVA44_21790; succinate dehydrogenase iron-sulfur subunit: DVA44_21795; succinate dehydrogenase subunit C: DVA44_21800; succinate dehydrogenase subunit D: DVA44_21805.
* (S)-Malate <=> Oxaloacetate. (S)-Malate + FAD <=> Oxaloacetate + FADH2 (R01257, EC 1.1.5.4). Catalysed by malate dehydrogenase (quinone): mqo (DVA44_07215).
* (S)-Lactate => Pyruvate. (S)-Lactate + 2 Ferricytochrome c <=> Pyruvate + 2 Ferrocytochrome c + 2 H+ (R00196, EC 1.1.2.3). Catalysed by L-lactate dehydrogenase (cytochrome): DVA44_00605.
* (S)-Lactate <=> Pyruvate. (S)-Lactate + NAD+ <=> Pyruvate + NADH + H+ (R00703, EC 1.1.1.27). Catalysed by L-lactate dehydrogenase: DVA44_12350.
* Ethanol <=> Acetaldehyde. Ethanol + NADP+ <=> Acetaldehyde + NADPH + H+ (R00746, EC 1.1.1.2). Catalysed by alcohol/geraniol dehydrogenase (NADP+): DVA44_02575.
* Acetaldehyde <=> Acetyl-CoA. Acetaldehyde + CoA + NAD+ <=> Acetyl-CoA + NADH + H+ (R00228, EC 1.2.1.10). Catalysed by acetaldehyde dehydrogenase / alcohol dehydrogenase: DVA44_10005.
* Acetaldehyde <=> Acetate. Acetaldehyde + NAD+ + H2O <=> Acetate + NADH + H+ (R00710, EC 1.2.1.3). Catalysed by aldehyde dehydrogenase (NAD+): DVA44_21060.
* Acetaldehyde <=> Acetate. Acetaldehyde + NADP+ + H2O <=> Acetate + NADPH + H+ (R00711, EC 1.2.1.-). Catalysed by aldehyde dehydrogenase: DVA44_00670.
* Ethanol <=> Acetaldehyde. Ethanol + NAD+ <=> Acetaldehyde + NADH + H+ (R00754, EC 1.1.1.1). Catalysed by S-(hydroxymethyl)glutathione dehydrogenase / alcohol dehydrogenase: DVA44_11375, DVA44_23915; acetaldehyde dehydrogenase / alcohol dehydrogenase: DVA44_10005; alcohol dehydrogenase, propanol-preferring: DVA44_12035; alcohol dehydrogenase: fucO (DVA44_23260).
* (R)-S-Lactoylglutathione => (R)-Lactate. (R)-S-Lactoylglutathione + H2O <=> Glutathione + (R)-Lactate (R01736, EC 3.1.2.6). Catalysed by hydroxyacylglutathione hydrolase: DVA44_15935, DVA44_19570.
* (R)-Lactaldehyde <=> Methylglyoxal. (R)-Lactaldehyde + NAD+ <=> Methylglyoxal + NADH + H+ (R02527, EC 1.1.1.79). Catalysed by glyoxylate/hydroxypyruvate reductase: DVA44_15320.
* Methylglyoxal => Pyruvate. Methylglyoxal + NAD+ + H2O <=> Pyruvate + NADH + H+ (R00203, EC 1.2.1.22). Catalysed by lactaldehyde dehydrogenase / glycolaldehyde dehydrogenase: DVA44_11060.
* (S)-Lactaldehyde => (S)-Lactate. (S)-Lactaldehyde + NAD+ + H2O <=> (S)-Lactate + NADH + H+ (R01446, EC 1.2.1.22). Catalysed by lactaldehyde dehydrogenase / glycolaldehyde dehydrogenase: DVA44_11060.
* (R)-S-Lactoylglutathione <=> Methylglyoxal. (R)-S-Lactoylglutathione <=> Glutathione + Methylglyoxal (R02530, EC 4.4.1.5). Catalysed by lactoylglutathione lyase: DVA44_13675, DVA44_21130.

Other genes on the map
* DVA44_00810: glyoxylate/hydroxypyruvate reductase GhrB [K00090; EC 1.1.1.79, 1.1.1.81, 1.1.1.215]
* DVA44_09510: fumarylacetoacetate hydrolase family protein [K29029; EC 5.3.2.2]

Compounds on the reference map, across all species
Pyruvate; Acetyl-CoA; Acetate; Oxaloacetate; Succinate; Formate; Thiamin diphosphate; Phosphoenolpyruvate; Malonyl-CoA; Acetaldehyde; Fumarate; (S)-Malate; (S)-Lactate; Acetyl phosphate; (R)-Lactate; Acetoacetyl-CoA; (S)-Lactaldehyde; Ethanol; Methylglyoxal; (R)-Lactaldehyde; (R)-2-Hydroxybutane-1,2,4-tricarboxylate; (R)-2-Ethylmalate; alpha-Isopropylmalate; Acetylenedicarboxylate; (R)-S-Lactoylglutathione; 2-Hydroxyethylenedicarboxylate; 2-(alpha-Hydroxyethyl)thiamine diphosphate; Acetyl adenylate; 2-Propylmalate; Enzyme N6-(lipoyl)lysine; Enzyme N6-(dihydrolipoyl)lysine; [Dihydrolipoyllysine-residue acetyltransferase] S-acetyldihydrolipoyllysine

This pathway is Pyruvate metabolism - Leclercia sp. W17.
KEGG pathway lee00620
Class: Metabolism > Carbohydrate metabolism

Modules complete in this genome
* Phosphate acetyltransferase-acetate kinase pathway, acetyl-CoA => acetate (M00579)
* CAM (Crassulacean acid metabolism), dark (M00168)
* Pyruvate oxidation, pyruvate => acetyl-CoA (M00307)

Related pathways
* Glycolysis / Gluconeogenesis; Citrate cycle (TCA cycle); Fatty acid biosynthesis; Alanine, aspartate and glutamate metabolism; Glycine, serine and threonine metabolism; Valine, leucine and isoleucine biosynthesis; Lysine biosynthesis; Glyoxylate and dicarboxylate metabolism; Propanoate metabolism; Butanoate metabolism; Nicotinate and nicotinamide metabolism
